Target: Gpr62
Organism: Rattus norvegicus (translated from human by orthology)
Evidence: text mining, prediction, high-throughput screens or automatic expansion of pathway diagrams; not curated as such by hand
Identifier: D4A2B1

Text-mined or predicted regulation:
Transcription factors without a cited paper, each regulates transcription of Gpr62: A0A8I5ZMQ8 [PAZAR, DoRothEA confidence D]